Clusters of the STRING functional association network
Organism: Acinetobacter ursingii
Each line gives the genes, then the name.

CJ183_02315, CJ183_02310, CJ183_02305, CJ183_02300, CJ183_02290 -> TAT protein transport complex, and Integral component of membrane
CJ183_05775, CJ183_05785, C5B41_06570, CJ183_05795, CJ183_05805 -> Mixed, incl. Integrase activity, and Periplasm
GCA_000934145_00155, CJ183_14960, C5B41_01230, CJ183_14950, CJ183_14945, GCA_000934145_00160, CJ183_14335, GCA_000934145_00162, CJ183_09435, C5B41_02375, CJ183_09425, ampC, CJ183_09405, CJ183_21615, CJ183_21605 -> Mixed, incl. Helix_turn_helix, mercury resistance, and Copper ion binding
CJ183_14950, CJ183_14945, GCA_000934145_00160, CJ183_14335, GCA_000934145_00162 -> Copper ion binding, and Cation transmembrane transporter activity
CJ183_00595, ychF, GCA_000934145_02371, CJ183_13660, CJ183_13635, prfA -> Peptidyl-glutamine methylation, and Translation release factor activity
CJ183_09435, C5B41_02375, CJ183_09425, ampC, CJ183_09405 -> Mixed, incl. MerR-type HTH domain, and Regulation of DNA repair
CJ183_04690, bioD, CJ183_04605, CJ183_04595, CJ183_04590, CJ183_04580, C5B41_09170, C5B41_09165, CJ183_04510, CJ183_05855, CJ183_08605, CJ183_08725, CJ183_02535, tenA, GCA_000934145_01081, CJ183_16440, CJ183_16445, CJ183_16450, CJ183_16455, CJ183_16460, C5B41_08085, CJ183_19405, CJ183_19410, CJ183_19420, CJ183_04270, CJ183_04280, CJ183_17275, GCA_000934145_02039, CJ183_07405, modB, CJ183_07395, modA, CJ183_11800, CJ183_11810, GCA_000934145_02639, GCA_000934145_02640, CJ183_11815, CJ183_11820, CJ183_11825, CJ183_11835, CJ183_11845, CJ183_11855, CJ183_11860, CJ183_11870, CJ183_09805, C5B41_12495, CJ183_14255, CJ183_14245, thiS, CJ183_14235, CJ183_16805, fdhD, CJ183_10440 -> Mixed, incl. Prosthetic group metabolic process, and Vitamin metabolic process
CJ183_04690, bioD, CJ183_04605, CJ183_04595, CJ183_04590, CJ183_04580, C5B41_09170, C5B41_09165, CJ183_04510, CJ183_05855, CJ183_08605, CJ183_08725, CJ183_02535, tenA, C5B41_08085, CJ183_19405, CJ183_19410, CJ183_19420, CJ183_04270, CJ183_04280, CJ183_17275, GCA_000934145_02039, CJ183_07405, modB, CJ183_07395, modA, CJ183_11800, CJ183_11810, GCA_000934145_02639, GCA_000934145_02640, CJ183_11815, CJ183_11820, CJ183_11825, CJ183_11835, CJ183_11845, CJ183_11855, CJ183_11860, CJ183_11870, CJ183_09805, C5B41_12495, CJ183_14255, CJ183_14245, thiS, CJ183_14235, CJ183_16805, fdhD, CJ183_10440 -> Mixed, incl. Prosthetic group metabolic process, and Thiamine metabolic process
CJ183_02535, C5B41_08085, CJ183_19405, CJ183_19410, CJ183_19420, CJ183_04270, CJ183_04280, GCA_000934145_02039, CJ183_07405, modB, CJ183_07395, modA, CJ183_11800, CJ183_11810, GCA_000934145_02639, GCA_000934145_02640, CJ183_11815, CJ183_11820, CJ183_11825, CJ183_11835, CJ183_11845, CJ183_11855, CJ183_11860, CJ183_11870, fdhD, CJ183_10440 -> Mixed, incl. Prosthetic group metabolic process, and Molybdate ion transport
CJ183_02535, GCA_000934145_02039, CJ183_07405, modB, CJ183_07395, modA, CJ183_11800, CJ183_11810, GCA_000934145_02639, GCA_000934145_02640, CJ183_11815, CJ183_11820, CJ183_11825, CJ183_11835, CJ183_11845, CJ183_11855, CJ183_11860, CJ183_11870, fdhD, CJ183_10440 -> Mixed, incl. Prosthetic group metabolic process, and Molybdate ion transport
CJ183_07405, modB, CJ183_07395, modA, CJ183_11800, CJ183_11810, GCA_000934145_02639, GCA_000934145_02640, CJ183_11815, CJ183_11820, CJ183_11825, CJ183_11835, CJ183_11845, CJ183_11855 -> Prosthetic group metabolic process, and Molybdate ion transport
CJ183_11800, CJ183_11810, GCA_000934145_02639, GCA_000934145_02640, CJ183_11815, CJ183_11820 -> Prosthetic group metabolic process
CJ183_04690, bioD, CJ183_04605, CJ183_04595, CJ183_04590, CJ183_04580, C5B41_09170, C5B41_09165, CJ183_04510, CJ183_05855, CJ183_08605, CJ183_08725, tenA, CJ183_17275, CJ183_09805, C5B41_12495, CJ183_14255, CJ183_14245, thiS, CJ183_14235, CJ183_16805 -> Thiamine metabolic process, and Biotin metabolic process
CJ183_04690, CJ183_05855, CJ183_08605, tenA, CJ183_17275, CJ183_09805, C5B41_12495, CJ183_14255, CJ183_14245, thiS, CJ183_14235, CJ183_16805 -> Thiamine metabolic process, and ThiF family
CJ183_05855, CJ183_17275, CJ183_09805, thiS, CJ183_14235 -> Thiamine diphosphate metabolic process, and ThiF family
bioD, CJ183_04605, CJ183_04595, CJ183_04590, CJ183_04580, C5B41_09170 -> Biotin metabolic process
GCA_000934145_01081, CJ183_16440, CJ183_16445, CJ183_16450, CJ183_16455, CJ183_16460 -> Mixed, incl. Guanosine tetraphosphate metabolic process, and Nitrate import
trmE, CJ183_16170, CJ183_16175, rnpA, gidA, CJ183_07200 -> Mixed, incl. Protein carrier chaperone, and rRNA (guanine-N7)-methylation
GCA_000934145_02538, CJ183_13275, CJ183_13270, CJ183_13265, CJ183_13260, CJ183_13255 -> Mixed, incl. Metallo-beta-lactamase superfamily, and Peptidoglycan-based cell wall
GCA_000934145_00709, GCA_000934145_00710, CJ183_06400, glyQ, CJ183_06415, CJ183_06420 -> Mixed, incl. glycyl-tRNA aminoacylation, and Lysozyme inhibitor LprI
CJ183_16230, CJ183_16240, CJ183_16245, CJ183_16250, CJ183_16260, C5B41_15420, C5B41_15415, CJ183_19510, GCA_000934145_01359, CJ183_18370 -> Mixed, incl. BolA protein, and Glutathione oxidoreductase activity
CJ183_16230, CJ183_16240, CJ183_16245, CJ183_16250, CJ183_16260 -> Iron-sulphur cluster biosynthesis, and Signal
C5B41_15420, C5B41_15415, CJ183_19510, GCA_000934145_01359, CJ183_18370 -> Mixed, incl. BolA protein, and Glutathione oxidoreductase activity
CJ183_08560, CJ183_08565, CJ183_08575, CJ183_08580, CJ183_08585, CJ183_02440, CJ183_16325, CJ183_00485, CJ183_00480, trpS, CJ183_12085, CJ183_11385, CJ183_11390, CJ183_11395, CJ183_11400, CJ183_11420, CJ183_09545, GCA_000934145_01120, C5B41_16330, CJ183_16665, CJ183_16655, CJ183_07055, CJ183_07045, GCA_000934145_02182, CJ183_05345, CJ183_05335, C5B41_01395, CJ183_02200, CJ183_01650, CJ183_06030, CJ183_13435, CJ183_13360, CJ183_16775 -> Mixed, incl. Potassium ion transport, and Universal stress protein family
CJ183_08560, CJ183_08565, CJ183_08575, CJ183_08580, CJ183_08585, CJ183_02440, CJ183_12085, CJ183_11385, CJ183_11390, CJ183_11395, CJ183_11400, CJ183_09545, GCA_000934145_01120, C5B41_16330, CJ183_16665, CJ183_16655, CJ183_07055, CJ183_07045, CJ183_02200, CJ183_01650, CJ183_06030, CJ183_13435, CJ183_13360, CJ183_16775 -> Mixed, incl. Potassium ion transport, and Universal stress protein family
CJ183_08560, CJ183_08565, CJ183_08575, CJ183_08580, CJ183_08585, CJ183_12085, CJ183_09545, GCA_000934145_01120, C5B41_16330, CJ183_16665, CJ183_16655, CJ183_07055, CJ183_07045, CJ183_02200, CJ183_01650, CJ183_13435, CJ183_16775 -> Potassium ion transport, and Universal stress protein family
CJ183_12085, CJ183_09545, GCA_000934145_01120, C5B41_16330, CJ183_16665, CJ183_16655, CJ183_07055, CJ183_07045, CJ183_02200, CJ183_01650, CJ183_13435 -> Potassium ion transport
CJ183_12085, C5B41_16330, CJ183_16665, CJ183_16655, CJ183_02200, CJ183_01650 -> TrkA-N domain, and Regulation of transmembrane transport
CJ183_08560, CJ183_08565, CJ183_08575, CJ183_08580, CJ183_08585, CJ183_16775 -> Mixed, incl. Universal stress protein family, and RDD family
CJ183_02440, CJ183_11395, CJ183_11400, CJ183_06030, CJ183_13360 -> Mixed, incl. Suppression of autophagy, and 6-O-methylguanine DNA methyltransferase, DNA binding domain
CJ183_16325, CJ183_00485, CJ183_00480, trpS, CJ183_11420 -> Mixed, incl. tryptophan-tRNA ligase activity, and Rhomboid family
CJ183_00670, obg, rsfS, CJ183_01910, CJ183_01370, CJ183_01365 -> Mixed, incl. rRNA pseudouridine synthase activity, and rRNA 2-O-methylation
CJ183_12270, CJ183_12265, CJ183_12250, GCA_000934145_00321, CJ183_05485, GCA_000934145_00337, CJ183_05600, ppa, phoU, CJ183_00455, CJ183_10975, ppk1, CJ183_17210, CJ183_01155, sppA, CJ183_15065, GCA_000934145_02049, CJ183_17485, CJ183_17480, CJ183_17475, CJ183_01840, CJ183_01835, CJ183_01830, CJ183_01800, C5B41_00425, GCA_000934145_02673, CJ183_20855, CJ183_20850, CJ183_20835, CJ183_20830, CJ183_21440 -> Mixed, incl. Phosphate ion transport, and Polyphosphate kinase activity
GCA_000934145_00337, CJ183_05600, ppa, phoU, CJ183_10975, ppk1, CJ183_17210, CJ183_01155, sppA, CJ183_15065, GCA_000934145_02673, CJ183_20855, CJ183_20850, CJ183_20835, CJ183_20830, CJ183_21440 -> Mixed, incl. Phosphate ion transport, and Polyphosphate kinase activity
ppa, phoU, CJ183_10975, ppk1, CJ183_15065, CJ183_20855, CJ183_20850, CJ183_20835, CJ183_20830, CJ183_21440 -> Phosphate ion transport, and Polyphosphate kinase activity
phoU, CJ183_20850, CJ183_20835, CJ183_20830, CJ183_21440 -> Phosphate ion transport
CJ183_12270, CJ183_12265, CJ183_12250, GCA_000934145_00321, CJ183_05485, CJ183_00455, GCA_000934145_02049, CJ183_17485, CJ183_17480, CJ183_17475, CJ183_01840, CJ183_01835, CJ183_01830, CJ183_01800, C5B41_00425 -> Mixed, incl. OmpW family, and Elongator protein 3, MiaB family, Radical SAM
GCA_000934145_00321, CJ183_05485, CJ183_00455, GCA_000934145_02049, CJ183_17485, CJ183_17480, CJ183_17475, C5B41_00425 -> Mixed, incl. OmpW family, and Zinc-binding dehydrogenase
CJ183_12270, CJ183_12265, CJ183_12250, CJ183_01840, CJ183_01835, CJ183_01830, CJ183_01800 -> Mixed, incl. MatE, and Nucleotide transport
GCA_000934145_00496, GCA_000934145_00585, GCA_000934145_00646, CJ183_06490, GCA_000934145_00810, CJ183_00300, CJ183_00285, CJ183_00280, CJ183_00275, CJ183_00265, C5B41_08790, CJ183_00150, CJ183_00140, CJ183_19390, CJ183_10120, CJ183_21720, CJ183_03660, CJ183_03665, CJ183_15105, CJ183_08345, CJ183_08355, CJ183_08360, CJ183_08370, CJ183_08380, CJ183_08400, CJ183_08410, CJ183_07510, CJ183_07505, CJ183_07290, CJ183_07280, CJ183_14460, CJ183_14530, CJ183_14535, CJ183_14540, CJ183_14545, CJ183_14550, CJ183_14560, CJ183_14565, CJ183_14570, CJ183_14575, CJ183_14585, CJ183_14590, CJ183_14595, CJ183_13680, CJ183_01275, CJ183_01230, CJ183_13340, CJ183_15240, CJ183_15235, CJ183_15210, CJ183_15205, CJ183_18220, CJ183_18490, CJ183_13615, CJ183_13610, GCA_000934145_02920, CJ183_10450 -> Mixed, incl. Peptide transport, and Iron coordination entity transport
